Pathway: Teichoic acid biosynthesis - Arenibacter antarcticus
KEGG pathway aanr00552
Organism: Arenibacter antarcticus (Prokaryotes > Bacteria > Bacteroidota > Arenibacter)
Projected from a reference pathway through KEGG orthologs, so not all of it need apply to this organism.
Only part of this genome's gene assignments is listed here.
Class: Metabolism > Glycan biosynthesis and metabolism

[Reactions]
* di-trans,poly-cis-Undecaprenyl diphosphate => di-trans,poly-cis-Undecaprenyl phosphate. di-trans,poly-cis-Undecaprenyl diphosphate + H2O <=> di-trans,poly-cis-Undecaprenyl phosphate + Orthophosphate (R05627, EC 3.6.1.27). Catalysed by undecaprenyl-diphosphatase: uppP (KCTC52924_01674); undecaprenyl-diphosphatase: KCTC52924_02228, KCTC52924_02479.
